A KEGG organism pathway
Organism: Litorilituus sediminis (Prokaryotes > Bacteria > other Gammaproteobacteria > Litorilituus)
Genes are placed on KEGG's reference pathway by orthology. The organism may not use every step.

## Reaction sequence 1
1) D-Galactose <=> alpha-D-Galactose (R10619, EC 5.1.3.3). Catalysed by aldose 1-epimerase: EMK97_04665.
2) alpha-D-Galactose => alpha-D-Galactose 1-phosphate. ATP + alpha-D-Galactose <=> ADP + alpha-D-Galactose 1-phosphate (R01092, EC 2.7.1.6). Catalysed by galactokinase: EMK97_04675.
3) alpha-D-Galactose 1-phosphate + UDP-glucose <=> UDP-alpha-D-galactose + D-Glucose 1-phosphate. UDP-glucose + alpha-D-Galactose 1-phosphate <=> D-Glucose 1-phosphate + UDP-alpha-D-galactose (R00955, EC 2.7.7.12). Catalysed by UDPglucose--hexose-1-phosphate uridylyltransferase: EMK97_04680.
4) UDP-alpha-D-galactose <=> UDP-glucose. UDP-glucose <=> UDP-alpha-D-galactose (R00291, EC 5.1.3.2). Catalysed by UDP-glucose 4-epimerase: galE (EMK97_00555).

## Further reactions
  D-Tagatose 6-phosphate <=> D-Tagatose 1,6-bisphosphate. D-Tagatose 6-phosphate + ATP <=> D-Tagatose 1,6-bisphosphate + ADP (R03236, EC 2.7.1.11). Catalysed by 6-phosphofructokinase 1: EMK97_15530.
  D-Tagatose 6-phosphate <=> D-Tagatose 1,6-bisphosphate. CTP + D-Tagatose 6-phosphate <=> CDP + D-Tagatose 1,6-bisphosphate (R03237, EC 2.7.1.11). Catalysed by 6-phosphofructokinase 1: EMK97_15530.
  D-Tagatose 6-phosphate <=> D-Tagatose 1,6-bisphosphate. UTP + D-Tagatose 6-phosphate <=> UDP + D-Tagatose 1,6-bisphosphate (R03238, EC 2.7.1.11). Catalysed by 6-phosphofructokinase 1: EMK97_15530.
  D-Tagatose 6-phosphate <=> D-Tagatose 1,6-bisphosphate. ITP + D-Tagatose 6-phosphate <=> IDP + D-Tagatose 1,6-bisphosphate (R03239, EC 2.7.1.11). Catalysed by 6-phosphofructokinase 1: EMK97_15530.
  Lactose => alpha-D-Glucose + D-Galactose. Lactose + H2O <=> alpha-D-Glucose + D-Galactose (R01678, EC 3.2.1.23). Catalysed by beta-galactosidase: EMK97_10185.
  alpha-D-Glucose <=> alpha-D-Glucose 6-phosphate. ATP + alpha-D-Glucose <=> ADP + alpha-D-Glucose 6-phosphate (R01786, EC 2.7.1.2). Catalysed by glucokinase: EMK97_14525; glucokinase: EMK97_09470.
  Galactan => D-Galactose. Galactan + H2O <=> D-Galactose + Galactan (R01105, EC 3.2.1.23). Catalysed by beta-galactosidase: EMK97_10185.
  Sucrose => D-Glucose + D-Fructose. Sucrose + H2O <=> D-Fructose + D-Glucose (R00801, EC 3.2.1.20). Catalysed by alpha-glucosidase: EMK97_01005, EMK97_14535.
  D-Glucose 1-phosphate <=> UDP-glucose. UTP + D-Glucose 1-phosphate <=> Diphosphate + UDP-glucose (R00289, EC 2.7.7.9). Catalysed by UTP--glucose-1-phosphate uridylyltransferase: galU (EMK97_10715).
  D-Glucose 1-phosphate <=> alpha-D-Glucose 6-phosphate (R00959, EC 5.4.2.2). Catalysed by phosphoglucomutase: EMK97_04995.

## Compounds on the reference map, across all species
UDP-glucose; D-Glucose; UDP-alpha-D-galactose; D-Fructose 6-phosphate; Sucrose; D-Fructose; D-Glucose 1-phosphate; Glycerone phosphate; Glycerol; D-Glyceraldehyde 3-phosphate; D-Galactose; myo-Inositol; D-Mannose; Lactose; alpha-D-Glucose; alpha-D-Galactose 1-phosphate; Raffinose; D-Glyceraldehyde; alpha-D-Glucose 6-phosphate; D-Sorbitol; D-Tagatose; D-Galactonate; alpha-D-Galactose; D-Tagatose 6-phosphate; D-Galactose 6-phosphate; N-Acetyl-D-galactosamine; 2-Dehydro-3-deoxy-D-galactonate; alpha-D-Galactosyl-(1->3)-1D-myo-inositol; 2-Dehydro-3-deoxy-6-phospho-D-galactonate; Stachyose; Galactitol; D-Galactosamine; D-Galactono-1,5-lactone; D-Galactono-1,4-lactone; UDP-alpha-D-galactofuranose; D-Tagatose 1,6-bisphosphate; Lactose 6'-phosphate; Melibiitol; Epimelibiose; 3-beta-D-Galactosyl-sn-glycerol; Melibiose; D-Gal alpha 1->6D-Gal alpha 1->6D-Glucose; Galactan; Galactitol 1-phosphate; N-Acetyl-D-galactosamine 6-phosphate; D-Galactosamine 6-phosphate

The pathway described above: Galactose metabolism - Litorilituus sediminis
KEGG pathway lsd00052
Class: Metabolism > Carbohydrate metabolism

## Modules complete in this genome
  Galactose degradation, Leloir pathway, galactose => alpha-D-glucose-1P (M00632)
  UDP-Gal biosynthesis, Gal => UDP-Gal (M00554)

## Related pathways
  Glycolysis / Gluconeogenesis; Pentose phosphate pathway; Pentose and glucuronate interconversions; Fructose and mannose metabolism; Amino sugar and nucleotide sugar metabolism
